Organism: Miniimonas arenae. Proteins placed by automatic annotation (unreviewed entries).

Member: 3-hydroxyacyl-CoA dehydrogenase (EC 1.1.1.35). Genes: FH969_04600 (A0A5C5BFJ9)
  a (3S)-3-hydroxyacyl-CoA + NAD(+) = a 3-oxoacyl-CoA + NADH + H(+) [RHEA:22432]

Pathway: fatty acid beta-oxidation (lipid metabolism) in Miniimonas arenae.
